Glyoxylate cycle in Colwellia psychrerythraea

Class: Carbohydrate metabolism. Proteins placed by automatic annotation (unreviewed entries).

Sub-pathway: (S)-malate from isocitrate
Step 2 of 2: malate synthase (EC 2.3.3.9). Genes: glcB (ND2E_0685, A0A099KCH1), glcB (ND2E_1792, A0A099KYA8)
  glyoxylate + acetyl-CoA + H2O = (S)-malate + CoA + H(+) [RHEA:18181]
